# Nitrogen metabolism - Citrobacter enshiensis
KEGG pathway cens00910
Organism: Citrobacter enshiensis (Prokaryotes > Bacteria > Enterobacteria > Citrobacter)
Genes are placed on KEGG's reference pathway by orthology. The organism may not use every step.
Class: Metabolism > Energy metabolism

The biological process of the nitrogen cycle is a complex interplay among different microorganisms catalyzing different reactions, where nitrogen is found in various oxidation states ranging from +5 in nitrate to -3 in ammonia. The core nitrogen cycle involves four reduction pathways and two oxidation pathways. Nitrogen fixation is the process of reducing atmospheric molecular nitrogen to ammonia, a biologically useful reduced form incorporated into amino acids and other vital compounds. The ability of fixing atmospheric nitrogen by the nitrogenase enzyme complex is present in restricted prokaryotes (diazotrophs). The other reduction pathways are assimilatory nitrate reduction and dissimilatory nitrate reduction both for conversion to ammonia, and denitrification. Denitrification is a respiration in which nitrate or nitrite is reduced as a terminal electron acceptor under low oxygen or anoxic conditions, producing gaseous nitrogen compounds (N2, NO and N2O) to the atmosphere. The two oxidation pathways are nitrification and anaerobic ammonium oxidation (anammox). Nitrification is the oxidation of ammonia (NH3) with oxygen into nitrite followed by the oxidation of nitrite into nitrate. The first step is performed by ammonia-oxidizing microorganisms (e.g., Nitrosomonas and Nitrosococcus) and the second step by nitrite-oxidizing microorganisms (e.g., Nitrobacter). Anammox is a biochemical process of oxidizing ammonium (NH4+) into dinitrogen gas (N2) using nitrite as an electron acceptor. It occurs in the anammoxosome, a membrane bound compartment inside the cytoplasm, of anammox bacteria (e.g., Planctomycetes).

## Dissimilatory nitrate reduction, nitrate => ammonia (module M00530, complete in this genome)
Step 1: Nitrate => Nitrite. Nitrite + Acceptor + H2O <=> Nitrate + Reduced acceptor (R00798, EC 1.7.99.-). Catalysed by nitrate reductase / nitrite oxidoreductase, alpha subunit: P2W74_10560, P2W74_12005; nitrate reductase / nitrite oxidoreductase, beta subunit: narH (P2W74_10565), narH (P2W74_12000); nitrate reductase gamma subunit: narI (P2W74_10575), narI (P2W74_11990); nitrate reductase (cytochrome): napA (P2W74_07725); nitrate reductase (cytochrome), electron transfer subunit: napB (P2W74_07740). Alternatively: Nitrate + Hydroquinone <=> Nitrite + Quinone + H2O (R09497, EC 1.7.5.1). Catalysed by nitrate reductase / nitrite oxidoreductase, alpha subunit: P2W74_10560, P2W74_12005; nitrate reductase / nitrite oxidoreductase, beta subunit: narH; nitrate reductase gamma subunit: narI. Alternatively: 2 Ferrocytochrome + Nitrate <=> 2 Ferricytochrome + Nitrite + H2O (R03071, EC 1.9.6.1). Catalysed by nitrate reductase (cytochrome): napA.
Step 2: Nitrite => Ammonia. Ammonia + 3 NAD+ + 2 H2O <=> Nitrite + 3 NADH + 3 H+ (R00787, EC 1.7.1.15). Catalysed by nitrite reductase (NADH) large subunit: nirB (P2W74_01615); nitrite reductase (NADH) small subunit: nirD (P2W74_01610). Alternatively: Ammonia + 2 H2O + 6 Ferricytochrome c <=> Nitrite + 6 Ferrocytochrome c + 6 H+ (R05712, EC 1.7.2.2). Catalysed by nitrite reductase (cytochrome c-552): nrfA (P2W74_21325).

## Further reactions
  Carbamoyl phosphate => Carbamate. ATP + Carbamate <=> ADP + Carbamoyl phosphate (R01395, EC 2.7.2.2). Catalysed by carbamate kinase: arcC (P2W74_04075), P2W74_04250.
  Ammonia => L-Glutamine. ATP + L-Glutamate + Ammonia <=> ADP + Orthophosphate + L-Glutamine (R00253, EC 6.3.1.2). Catalysed by glutamine synthetase: glnA (P2W74_22650).
  L-Glutamate <=> Ammonia. L-Glutamate + NADP+ + H2O <=> 2-Oxoglutarate + Ammonia + NADPH + H+ (R00248, EC 1.4.1.13, 1.4.1.4). Catalysed by glutamate dehydrogenase (NADP+): gdhA (P2W74_13375); glutamate synthase (NADPH) large chain: gltB (P2W74_02310); glutamate synthase (NADPH) small chain: gltD (P2W74_02305).
  L-Glutamine => L-Glutamate. 2 L-Glutamate + NADP+ <=> L-Glutamine + 2-Oxoglutarate + NADPH + H+ (R00114, EC 1.4.1.13). Catalysed by glutamate synthase (NADPH) large chain: gltB; glutamate synthase (NADPH) small chain: gltD.
  CO2 => HCO3-. HCO3- + H+ <=> CO2 + H2O (R10092, EC 4.2.1.1). Catalysed by carbonic anhydrase: can (P2W74_18875).
  Hydroxylamine => Ammonia. Ammonia + NAD+ + H2O <=> Hydroxylamine + NADH + H+ (R00143, EC 1.7.99.1). Catalysed by hydroxylamine reductase: hcp (P2W74_15150).

## Other genes on the map
  P2W74_10555: NarK family nitrate/nitrite MFS transporter [K02575]
  P2W74_12010: NarK family nitrate/nitrite MFS transporter [K02575]

## Modules complete in this genome
  Dissimilatory nitrate reduction, nitrate => ammonia (M00530)
